Organism: Triticum dicoccoides
Source: MapMan bin assignment (PLAZA 5.0)

Component (7):
LOC119281837, LOC119314428, LOC119316431, LOC119322224, TRIDC2AG070280, TRIDC2BG076000, TRIDC6AG052950

GTPase component (4):
- TRIDC2BG067780
- TRIDC2AG063670
- TRIDC2BG085690
- TRIDC2AG077490

MapMan bin: Protein biosynthesis > mRNA quality control > NGD No-Go Decay > DOM34-HBS1 aberrant mRNA detection complex
Identifier: 17.3.3.1
Parent bin: Protein biosynthesis > mRNA quality control > NGD No-Go Decay
Child terms with annotated genes: Protein biosynthesis > mRNA quality control > NGD No-Go Decay > DOM34-HBS1 aberrant mRNA detection complex > component DOM34/LML1 (7); Protein biosynthesis > mRNA quality control > NGD No-Go Decay > DOM34-HBS1 aberrant mRNA detection complex > GTPase component HBS1/SPL33/SKI7 (4)
